Hydrogen sulfide biosynthesis in Meiothermus luteus

Class: Sulfur metabolism. Proteins placed by automatic annotation (unreviewed entries).

Sub-pathway: sulfite from sulfate
Step 1 of 3: sulfate adenylyltransferase (EC 2.7.7.4). Genes: sat (Mlute_00493, A0A399EY05)
  sulfate + ATP + H(+) = adenosine 5'-phosphosulfate + diphosphate [RHEA:18133]
Step 2 of 3: adenylyl-sulfate kinase (EC 2.7.1.25). Genes: cysC (Mlute_00495, A0A399EYX6)
  adenosine 5'-phosphosulfate + ATP = 3'-phosphoadenylyl sulfate + ADP + H(+) [RHEA:24152]
